Pathogenic Escherichia coli infection - Proteus penneri
KEGG pathway ppee05130
Organism: Proteus penneri (Prokaryotes > Bacteria > Enterobacteria > Proteus)
Derived from the reference map by orthology, which does not show that the pathway is active here.
Only part of this genome's gene assignments is listed here.
Class: Human Diseases > Infectious disease: bacterial

[Genes]
  gapA (I6G31_17365): glyceraldehyde-3-phosphate dehydrogenase [K00134; EC 1.2.1.12]
  sctF (I6G31_11635): type III secretion protein F [K03221]
  sctI (I6G31_11630): type III secretion system protein [K22487]
  I6G31_00845: hypothetical protein [K23653]
